A KEGG organism pathway
Organism: Parvularcula bermudensis (Prokaryotes > Bacteria > Alphaproteobacteria > Parvularcula)
The steps and any description are KEGG's general ones. This genome's genes are matched to them by orthology.
Only part of this genome's gene assignments is listed here.

## Reactions
  UDP-glucose => UDP-6-sulfoquinovose. UDP-glucose + Sulfite <=> UDP-6-sulfoquinovose + H2O (R05775, EC 3.13.1.1). Catalysed by UDP-sulfoquinovose synthase: PB2503_00455, PB2503_06652.
  Glycerol => sn-Glycerol 3-phosphate. ATP + Glycerol <=> ADP + sn-Glycerol 3-phosphate (R00847, EC 2.7.1.30). Catalysed by glycerol kinase: PB2503_11834.
  Acyl phosphate + sn-Glycerol 3-phosphate => 1-Acyl-sn-glycerol 3-phosphate. Acyl phosphate + sn-Glycerol 3-phosphate <=> 1-Acyl-sn-glycerol 3-phosphate + Orthophosphate (R12241, EC 2.3.1.275). Catalysed by acyl phosphate:glycerol-3-phosphate acyltransferase: PB2503_02382.
  1,2-Diacyl-sn-glycerol => 1,2-Diacyl-3-alpha-D-glucosyl-sn-glycerol. UDP-glucose + 1,2-Diacyl-sn-glycerol <=> UDP + 1,2-Diacyl-3-alpha-D-glucosyl-sn-glycerol (R10850, EC 2.4.1.337). Catalysed by 1,2-diacylglycerol 3-alpha-glucosyltransferase/glucuronosyltransferase: PB2503_01312.
  Glycerol <=> D-Glyceraldehyde. Glycerol + NADP+ <=> D-Glyceraldehyde + NADPH + H+ (R01041, EC 1.1.1.2). Catalysed by alcohol dehydrogenase (NADP+): PB2503_10929.
  Acyl-[acyl-carrier protein] => Acyl phosphate. Acyl-[acyl-carrier protein] + Orthophosphate <=> Acyl phosphate + Acyl-carrier protein (R12240, EC 2.3.1.274). Catalysed by phosphate acyltransferase: PB2503_01317.

This pathway is Glycerolipid metabolism - Parvularcula bermudensis.
KEGG pathway pbr00561
Class: Metabolism > Lipid metabolism
